Glyoxylate cycle in Marinobacter nitratireducens

Class: Carbohydrate metabolism. Proteins placed by automatic annotation (unreviewed entries).

Sub-pathway: (S)-malate from isocitrate
Step 2 of 2: malate synthase (EC 2.3.3.9). Genes: glcB (D777_00687, A0A072N502)
  glyoxylate + acetyl-CoA + H2O = (S)-malate + CoA + H(+) [RHEA:18181]
